FGFR2 ligand binding and activation

Organism: Bos taurus
Source: Reactome R-BTA-190241; GO: fibroblast growth factor receptor signaling pathway (GO:0008543)

Inferred computationally, by protein orthology, from the curated human pathway; names of forms and residue numbers follow that pathway's proteins.

References, PMID: 16844695, 17133345, 16597617

Part of: Signaling by FGFR2
Sub-pathways:
- FGFR2b ligand binding and activation
- FGFR2c ligand binding and activation

Participating genes (sub-pathways included) (18): FGF1, FGF10, FGF16, FGF17, FGF18, FGF2, FGF20, FGF22, FGF23, FGF3, FGF4, FGF5, FGF6, FGF7, FGF8, FGF9, FGFBP1, FGFR2